Methylglyoxal degradation in Devosia riboflavina

Class: Secondary metabolite metabolism. Proteins placed by automatic annotation (unreviewed entries).

Sub-pathway: (R)-lactate from methylglyoxal
Step 2 of 2: hydroxyacylglutathione hydrolase (EC 3.1.2.6). Genes: gloB (JP75_22325, A0A087LXF5)
  an S-(2-hydroxyacyl)glutathione + H2O = a 2-hydroxy carboxylate + glutathione + H(+) [RHEA:21864]
